Folate biosynthesis in Fragaria vesca

Organism: Fragaria vesca. PlantSEED functional roles with their genes and reactions; genes were assigned by protein similarity to curated Arabidopsis enzymes.

GTP cyclohydrolase I (EC 3.5.4.16) type 1
  genes: mrna17412.1-v1.0-hybrid
  H2O + GTP => Formate + H+ + 7,8-Dihydroneopterin 3'-triphosphate
Dihydroneopterin triphosphate diphosphatase (EC 3.6.1.n4)
  genes: mrna04464.1-v1.0-hybrid, mrna03893.1-v1.0-hybrid, mrna03898.1-v1.0-hybrid, mrna28472.1-v1.0-hybrid, mrna03899.1-v1.0-hybrid, mrna02449.1-v1.0-hybrid, mrna03897.1-v1.0-hybrid
  H2O + 7,8-Dihydroneopterin 3'-triphosphate => PPi + H+ + Dihydroneopterin phosphate
Dihydroneopterin aldolase (EC 4.1.2.25)
  genes: mrna18270.1-v1.0-hybrid
  Dihydroneopterin <=> Glycolaldehyde + 6-hydroxymethyl dihydropterin
2-amino-4-hydroxy-6-hydroxymethyldihydropteridine pyrophosphokinase (EC 2.7.6.3)
  genes: mrna21701.1-v1.0-hybrid
  ATP + 6-hydroxymethyl dihydropterin <=> AMP + H+ + 2-Amino-4-hydroxy-6-hydroxymethyl-7-8-dihydropteridinediphosphate
Dihydropteroate synthase (EC 2.5.1.15)
  genes: mrna21701.1-v1.0-hybrid
  ABEE + 2-Amino-4-hydroxy-6-hydroxymethyl-7-8-dihydropteridinediphosphate => PPi + Dihydropteroate
Dihydrofolate synthase (EC 6.3.2.12)
  genes: mrna13111.1-v1.0-hybrid
  ATP + L-Glutamate + Dihydropteroate <=> ADP + Phosphate + H+ + Dihydrofolate
Dihydrofolate reductase (EC 1.5.1.3)
  genes: mrna21812.1-v1.0-hybrid
  NADP + Tetrahydrofolate <=> NADPH + H+ + Dihydrofolate
Para-aminobenzoate synthase, amidotransferase component (EC 2.6.1.85)
  genes: mrna23299.1-v1.0-hybrid, mrna23313.1-v1.0-hybrid
  L-Glutamine + Chorismate <=> L-Glutamate + ADC
Para-aminobenzoate synthase, aminase component (EC 2.6.1.85)
  genes: mrna23299.1-v1.0-hybrid, mrna23313.1-v1.0-hybrid
  L-Glutamine + Chorismate <=> L-Glutamate + ADC
Folylpolyglutamate synthase (EC 6.3.2.17)
  genes: mrna20857.1-v1.0-hybrid, mrna21935.1-v1.0-hybrid
  ATP + L-Glutamate + Tetrahydrofolate <=> ADP + Phosphate + H+ + THF-L-glutamate
Methenyltetrahydrofolate cyclohydrolase (EC 3.5.4.9)
  genes: mrna10170.1-v1.0-hybrid, mrna13635.1-v1.0-hybrid, mrna10559.1-v1.0-hybrid, mrna19088.1-v1.0-hybrid
  H2O + 5-10-Methenyltetrahydrofolate <=> H+ + 10-Formyltetrahydrofolate
  H2O + CPD-5727 <=> FORMYL-THF-GLU-N
Formate--tetrahydrofolate ligase (EC 6.3.4.3)
  genes: mrna24724.1-v1.0-hybrid
  ATP + Formate + Tetrahydrofolate <=> ADP + Phosphate + 10-Formyltetrahydrofolate
  ADP + Phosphate + FORMYL-THF-GLU-N <=> ATP + Formate + THF-GLU-N
10-Formyltetrahydrofolate transport
  genes: mrna14924.1-v1.0-hybrid, mrna06163.1-v1.0-hybrid
  10-Formyltetrahydrofolate [inside] <=> 10-Formyltetrahydrofolate [outside]
Serine hydroxymethyltransferase (EC 2.1.2.1)
  genes: mrna05573.1-v1.0-hybrid, mrna22698.1-v1.0-hybrid, mrna05574.1-v1.0-hybrid, mrna29492.1-v1.0-hybrid, mrna11045.1-v1.0-hybrid, mrna26440.1-v1.0-hybrid, mrna06563.1-v1.0-hybrid, mrna09278.1-v1.0-hybrid
  H2O + Glycine + 5-10-Methylenetetrahydrofolate <=> L-Serine + Tetrahydrofolate
Tetrahydrofolate transport
  genes: mrna14924.1-v1.0-hybrid, mrna06163.1-v1.0-hybrid
  Tetrahydrofolate [inside] <=> Tetrahydrofolate [outside]
5,10-methenyltetrahydrofolate to 5-formyltetrahydrofolate hydrolase
  genes: mrna05573.1-v1.0-hybrid, mrna22698.1-v1.0-hybrid, mrna05574.1-v1.0-hybrid, mrna29492.1-v1.0-hybrid, mrna11045.1-v1.0-hybrid, mrna26440.1-v1.0-hybrid, mrna06563.1-v1.0-hybrid, mrna09278.1-v1.0-hybrid
  H2O + 5-10-Methenyltetrahydrofolate <=> H+ + 5-Formyltetrahydrofolate
5-Formyltetrahydrofolate transport
  genes: mrna14924.1-v1.0-hybrid, mrna06163.1-v1.0-hybrid
  5-Formyltetrahydrofolate [inside] <=> 5-Formyltetrahydrofolate [outside]
Aminodeoxychorismate lyase (EC 4.1.3.38)
  genes: mrna24981.1-v1.0-hybrid, mrna08797.1-v1.0-hybrid
  ADC => Pyruvate + H+ + ABEE
UDP-glucose:p-aminobenzoate glucosyltransferase
  genes: mrna25367.1-v1.0-hybrid, mrna06599.1-v1.0-hybrid, mrna06600.1-v1.0-hybrid, mrna25363.1-v1.0-hybrid, mrna29832.1-v1.0-hybrid, mrna25365.1-v1.0-hybrid, mrna17480.1-v1.0-hybrid, mrna25361.1-v1.0-hybrid
  UDP-glucose + ABEE <=> UDP + p-PAPA-Glc
5-Methylenetetrahydrofolate transport
  genes: mrna14924.1-v1.0-hybrid, mrna06163.1-v1.0-hybrid
  5-10-Methylenetetrahydrofolate [inside] <=> 5-10-Methylenetetrahydrofolate [outside]
5-Methyltetrahydrofolate transport
  genes: mrna14924.1-v1.0-hybrid, mrna06163.1-v1.0-hybrid
  5-Methyltetrahydrofolate [inside] <=> 5-Methyltetrahydrofolate [outside]
5-Methylenyltetrahydrofolate transport
  genes: mrna14924.1-v1.0-hybrid, mrna06163.1-v1.0-hybrid
  5-10-Methenyltetrahydrofolate [inside] <=> 5-10-Methenyltetrahydrofolate [outside]

Class: Cofactors

MetaCyc pathways covered: folate polyglutamylation; 6-hydroxymethyl-dihydropterin diphosphate biosynthesis I; 4-aminobenzoate biosynthesis